Organism: Marchantia polymorpha
Source: MapMan bin assignment (PLAZA 5.0)

EC_1 oxidoreductases (230):
Mapoly0001s0071, Mapoly0001s0122, Mapoly0001s0289, Mapoly0001s0345, Mapoly0002s0151, Mapoly0002s0179, Mapoly0002s0224, Mapoly0002s0292, Mapoly0002s0331, Mapoly0003s0002, Mapoly0003s0005, Mapoly0003s0006, Mapoly0003s0125, Mapoly0003s0266, Mapoly0003s0299, Mapoly0004s0063, Mapoly0004s0064, Mapoly0004s0065, Mapoly0004s0160, Mapoly0004s0175, Mapoly0004s0177, Mapoly0004s0182, Mapoly0004s0227, Mapoly0005s0036, Mapoly0005s0139,
Mapoly0006s0123, Mapoly0006s0130, Mapoly0006s0302, Mapoly0007s0123, Mapoly0007s0252, Mapoly0007s0258, Mapoly0008s0190, Mapoly0008s0192, Mapoly0009s0139, Mapoly0010s0184, Mapoly0010s0197, Mapoly0011s0066, Mapoly0011s0097, Mapoly0011s0141, Mapoly0013s0046, Mapoly0013s0154, Mapoly0014s0057, Mapoly0014s0215, Mapoly0016s0187, Mapoly0019s0012, Mapoly0019s0185, Mapoly0021s0062, Mapoly0021s0144, Mapoly0022s0190, Mapoly0022s0191,
Mapoly0022s0192, Mapoly0022s0193, Mapoly0023s0003, Mapoly0023s0011, Mapoly0023s0043, Mapoly0023s0182, Mapoly0024s0025, Mapoly0025s0014, Mapoly0025s0124, Mapoly0025s0125, Mapoly0026s0145, Mapoly0026s0148, Mapoly0028s0051, Mapoly0028s0085, Mapoly0029s0146, Mapoly0030s0099, Mapoly0030s0129, Mapoly0031s0060, Mapoly0031s0098, Mapoly0031s0156, Mapoly0031s0157, Mapoly0031s0158, Mapoly0032s0157, Mapoly0032s0158, Mapoly0032s0159,
Mapoly0032s0162, Mapoly0033s0061, Mapoly0034s0001, Mapoly0034s0003, Mapoly0037s0086, Mapoly0037s0088, Mapoly0037s0089, Mapoly0037s0090, Mapoly0038s0007, Mapoly0038s0036, Mapoly0038s0052, Mapoly0038s0110, Mapoly0039s0038, Mapoly0039s0043, Mapoly0039s0047, Mapoly0039s0103, Mapoly0040s0122, Mapoly0041s0103, Mapoly0043s0013, Mapoly0044s0006, Mapoly0044s0067, Mapoly0045s0010, Mapoly0045s0021, Mapoly0047s0072, Mapoly0047s0074,
Mapoly0048s0022, Mapoly0048s0103, Mapoly0049s0002, Mapoly0049s0064, Mapoly0049s0095, Mapoly0050s0130, Mapoly0051s0074, Mapoly0052s0003, Mapoly0052s0083, Mapoly0052s0090, Mapoly0052s0091, Mapoly0055s0019, Mapoly0055s0085, Mapoly0055s0086, Mapoly0056s0066, Mapoly0057s0084, Mapoly0057s0095, Mapoly0059s0030, Mapoly0060s0066, Mapoly0060s0089, Mapoly0063s0014, Mapoly0063s0050, Mapoly0064s0034, Mapoly0066s0002, Mapoly0066s0005,
Mapoly0066s0018, Mapoly0066s0025, Mapoly0066s0096, Mapoly0067s0051, Mapoly0067s0061, Mapoly0071s0075, Mapoly0072s0026, Mapoly0073s0049, Mapoly0073s0084, Mapoly0074s0091, Mapoly0074s0092, Mapoly0078s0051, Mapoly0078s0054, Mapoly0079s0056, Mapoly0083s0028, Mapoly0083s0097, Mapoly0084s0010, Mapoly0084s0023, Mapoly0085s0030, Mapoly0086s0062, Mapoly0086s0077, Mapoly0087s0026, Mapoly0088s0027, Mapoly0090s0052, Mapoly0092s0036,
Mapoly0093s0001, Mapoly0094s0036, Mapoly0094s0055, Mapoly0094s0078, Mapoly0094s0079, Mapoly0094s0080, Mapoly0095s0013, Mapoly0095s0035, Mapoly0097s0074, Mapoly0097s0082, Mapoly0100s0029, Mapoly0106s0004, Mapoly0106s0031, Mapoly0107s0030, Mapoly0108s0061, Mapoly0109s0053, Mapoly0111s0001, Mapoly0111s0050, Mapoly0112s0021, Mapoly0113s0012, Mapoly0117s0007, Mapoly0121s0031, Mapoly0122s0058, Mapoly0122s0060, Mapoly0122s0061,
Mapoly0126s0018, Mapoly0127s0010, Mapoly0129s0029, Mapoly0129s0043, Mapoly0132s0024, Mapoly0132s0035, Mapoly0134s0019, Mapoly0135s0014, Mapoly0137s0036, Mapoly0141s0021, Mapoly0142s0024, Mapoly0144s0022, Mapoly0144s0023, Mapoly0146s0002, Mapoly0146s0004, Mapoly0146s0005, Mapoly0146s0007, Mapoly0147s0021, Mapoly0148s0017, Mapoly0149s0006, Mapoly0154s0036, Mapoly0163s0011, Mapoly0173s0023, Mapoly0177s0022, Mapoly0180s0025,
Mapoly0191s0006, Mapoly0191s0014, Mapoly0191s0015, Mapoly0197s0009, Mapoly0201s0001, Mapoly0201s0002, Mapoly0202s0019, Mapoly0213s0009, Mapoly0213s0010, Mapoly0214s0008, Mapoly0217s0009, Mapoly0218s0007, Mapoly0249s0001, Mapoly0254s0002, Mapoly0260s0001, Mapoly0260s0002, Mapoly0264s0001, Mapoly0268s0001, Mapoly0401s0001, Mapoly0420s0001, Mapoly0517s0001, Mapoly0596s0001, Mapoly0751s0001, Mapoly1191s0001, Mapoly1342s0001,
Mapoly1902s0001, Mapoly1958s0001, Mapoly2351s0001, Mapoly2423s0001, Mapoly2449s0001

EC_2 transferases (380):
Mapoly0254s0001, Mapoly0049s0006, Mapoly0203s0004, Mapoly1925s0001, MapolyY_B0015, Mapoly0017s0018, Mapoly0050s0074, Mapoly0038s0013, Mapoly0066s0007, Mapoly0004s0099, Mapoly0005s0109, Mapoly0021s0158, Mapoly0139s0025, Mapoly0004s0219, Mapoly0002s0063, Mapoly0044s0121, Mapoly0004s0098, Mapoly0003s0211, Mapoly0045s0054, Mapoly0107s0010, Mapoly0089s0063, Mapoly0045s0128, Mapoly0026s0051, Mapoly0050s0065, Mapoly0004s0257,
Mapoly0095s0065, Mapoly0051s0115, Mapoly0055s0089, Mapoly0061s0017, Mapoly0028s0071, Mapoly0184s0024, Mapoly0008s0216, Mapoly0029s0021, Mapoly0015s0010, Mapoly0020s0101, Mapoly0001s0569, Mapoly0136s0036, Mapoly0169s0030, Mapoly0033s0157, Mapoly0030s0008, Mapoly0072s0039, Mapoly0148s0020, Mapoly0116s0004, Mapoly0064s0097, Mapoly0064s0007, Mapoly0007s0184, Mapoly0015s0024, Mapoly0006s0208, Mapoly0098s0059, Mapoly0015s0026,
Mapoly0107s0011, Mapoly0020s0100, Mapoly0045s0015, Mapoly0080s0034, Mapoly0032s0067, Mapoly0095s0030, Mapoly0010s0123, Mapoly0069s0019, Mapoly0681s0001, Mapoly0145s0032, Mapoly0149s0020, Mapoly0050s0066, Mapoly0065s0076, Mapoly0029s0060, Mapoly0110s0024, Mapoly0087s0058, Mapoly0066s0072, Mapoly0089s0004, Mapoly1415s0001, Mapoly0042s0061, Mapoly0054s0007, Mapoly0073s0026, Mapoly0028s0107, Mapoly0074s0068, Mapoly0016s0035,
Mapoly0129s0006, Mapoly0048s0024, Mapoly0072s0046, Mapoly0011s0079, Mapoly0006s0209, Mapoly0026s0054, Mapoly0012s0089, Mapoly0081s0054, Mapoly0035s0149, Mapoly0029s0033, Mapoly0008s0162, Mapoly0040s0062, Mapoly0069s0039, Mapoly0161s0007, Mapoly0010s0035, Mapoly0109s0001, Mapoly0337s0001, Mapoly0170s0039, Mapoly0095s0072, Mapoly0149s0004, Mapoly0072s0065, Mapoly0034s0072, Mapoly0067s0010, Mapoly0039s0085, Mapoly0002s0087,
Mapoly0031s0168, Mapoly0004s0263, Mapoly0117s0020, Mapoly0005s0100, Mapoly0039s0089, Mapoly0003s0198, Mapoly0111s0004, Mapoly0010s0138, Mapoly0047s0001, Mapoly0001s0224, Mapoly0007s0149, Mapoly0004s0225, Mapoly0025s0063, Mapoly0037s0147, Mapoly0122s0024, Mapoly0088s0075, Mapoly0042s0002, Mapoly0031s0071, Mapoly0029s0151, Mapoly0207s0003, Mapoly0004s0307, Mapoly0038s0015, Mapoly0040s0038, Mapoly0056s0100, Mapoly0005s0098,
Mapoly0115s0009, Mapoly0086s0059, Mapoly0005s0099, Mapoly0203s0005, Mapoly0578s0002, Mapoly0095s0068, Mapoly0025s0007, Mapoly0109s0005, Mapoly0043s0021, Mapoly0044s0045, Mapoly0123s0013, Mapoly0030s0030, Mapoly0094s0009, Mapoly0073s0087, MapolyY_A0020, Mapoly0161s0008, Mapoly0031s0171, Mapoly0026s0063, Mapoly0020s0024, Mapoly0858s0001, Mapoly0004s0218, Mapoly0006s0077, Mapoly0006s0157, Mapoly0100s0003, Mapoly0081s0021,
Mapoly0056s0098, Mapoly0020s0082, Mapoly0005s0108, Mapoly0008s0165, Mapoly0315s0001, Mapoly0002s0134, Mapoly0025s0065, Mapoly0007s0183, Mapoly0042s0075, Mapoly0223s0003, Mapoly0005s0103, Mapoly0203s0007, Mapoly0008s0244, Mapoly0129s0005, Mapoly0124s0023, Mapoly2823s0001, Mapoly0015s0042, Mapoly0148s0034, Mapoly0038s0017, Mapoly0013s0080, Mapoly0055s0001, Mapoly0069s0040, Mapoly0040s0067, Mapoly0017s0016, Mapoly0132s0043,
Mapoly0004s0224, Mapoly0027s0022, Mapoly0140s0033, Mapoly1247s0001, Mapoly0130s0045, Mapoly0123s0006, Mapoly0008s0131, Mapoly0122s0003, Mapoly0203s0013, Mapoly0174s0023, Mapoly0008s0185, Mapoly0063s0069, Mapoly0306s0001, MapolyY_A0019, Mapoly0010s0118, Mapoly0130s0044, Mapoly0031s0167, Mapoly0182s0016, Mapoly0172s0004, Mapoly0029s0103, Mapoly0001s0508, Mapoly0022s0188, Mapoly1374s0001, Mapoly0124s0046, Mapoly0012s0045,
Mapoly0116s0055, Mapoly0007s0125, Mapoly0003s0133, Mapoly0015s0025, Mapoly0071s0088, Mapoly0203s0008, Mapoly0027s0062, Mapoly0006s0008, Mapoly0044s0058, Mapoly0041s0119, Mapoly0024s0045, Mapoly0019s0090, Mapoly0003s0056, Mapoly0028s0102, Mapoly0247s0001, Mapoly0004s0287, Mapoly0125s0041, Mapoly0010s0137, Mapoly0060s0068, Mapoly0029s0029, Mapoly0065s0093, Mapoly0128s0020, Mapoly0117s0008, Mapoly0012s0077, Mapoly0156s0005,
Mapoly0159s0012, Mapoly0122s0019, Mapoly0099s0001, Mapoly0082s0001, Mapoly0094s0018, Mapoly0013s0033, Mapoly0044s0123, Mapoly0071s0082, Mapoly0038s0019, Mapoly0004s0226, Mapoly0145s0030, Mapoly0094s0049, Mapoly0203s0006, Mapoly0056s0144, Mapoly0044s0122, Mapoly0004s0192, Mapoly0001s0422, Mapoly0172s0013, Mapoly0050s0073, Mapoly0146s0034, Mapoly0041s0158, Mapoly0103s0062, Mapoly0004s0298, Mapoly0094s0045, Mapoly0056s0145,
Mapoly0141s0029, Mapoly0009s0237, Mapoly0082s0076, Mapoly0061s0116, Mapoly0043s0115, Mapoly0001s0314, Mapoly0031s0165, Mapoly0124s0037, Mapoly0010s0033, Mapoly0005s0261, Mapoly0274s0006, Mapoly0048s0047, Mapoly0004s0217, Mapoly0066s0023, Mapoly0038s0069, Mapoly0043s0058, Mapoly0039s0122, Mapoly0103s0053, Mapoly0207s0004, Mapoly0013s0186, Mapoly0040s0065, Mapoly0094s0046, Mapoly0156s0001, Mapoly0006s0107, Mapoly0027s0059,
Mapoly0031s0185, Mapoly0107s0058, Mapoly0001s0279, Mapoly0089s0005, Mapoly0039s0121, Mapoly0031s0166, Mapoly0496s0001, Mapoly0643s0001, Mapoly0045s0065, Mapoly0181s0003, Mapoly0004s0100, Mapoly0005s0269, Mapoly0027s0060, Mapoly0002s0065, Mapoly0025s0066, Mapoly0094s0050, Mapoly0203s0003, Mapoly0019s0169, Mapoly0131s0006, Mapoly0133s0035, Mapoly0006s0207, Mapoly0071s0085, Mapoly0652s0001, Mapoly0122s0004, Mapoly0040s0105,
Mapoly0071s0084, Mapoly0265s0001, Mapoly0040s0102, Mapoly0073s0002, Mapoly0027s0057, Mapoly0002s0302, Mapoly0177s0015, Mapoly0004s0262, Mapoly0001s0214, Mapoly0107s0013, Mapoly0145s0005, Mapoly0899s0001, Mapoly0177s0014, Mapoly0224s0010, Mapoly0158s0009, Mapoly1887s0001, Mapoly0095s0007, Mapoly0015s0023, Mapoly0125s0042, Mapoly0066s0076, Mapoly0042s0003, Mapoly0069s0013, Mapoly0039s0016, Mapoly0056s0126, Mapoly0025s0064,
Mapoly0054s0010, Mapoly0103s0065, Mapoly0124s0036, Mapoly2769s0001, Mapoly0096s0042, Mapoly0190s0017, Mapoly0004s0223, Mapoly0081s0043, Mapoly0038s0018, Mapoly0184s0002, Mapoly0007s0010, Mapoly0038s0021, Mapoly0046s0106, Mapoly0007s0179, Mapoly2529s0001, Mapoly0107s0059, Mapoly0056s0099, Mapoly0086s0060, Mapoly0008s0201, Mapoly0006s0120, Mapoly0067s0104, Mapoly0027s0021, Mapoly0033s0012, Mapoly0027s0030, Mapoly0090s0024,
Mapoly0104s0031, Mapoly0008s0088, Mapoly0145s0033, Mapoly0172s0001, Mapoly0118s0027, Mapoly0148s0035, Mapoly0007s0181, Mapoly0120s0050, Mapoly0125s0006, Mapoly0075s0059, Mapoly0111s0021, Mapoly0071s0083, Mapoly0265s0002, Mapoly0006s0057, Mapoly0066s0075, Mapoly0149s0003, Mapoly0003s0277, Mapoly1278s0001, Mapoly0109s0002, Mapoly0039s0031, Mapoly0011s0054, Mapoly0092s0080, Mapoly0130s0039, Mapoly0055s0090, Mapoly0265s0003,
Mapoly0005s0124, Mapoly0164s0002, Mapoly0066s0074, Mapoly0002s0334, Mapoly0149s0002

EC_3 hydrolases (100):
Mapoly0066s0105, Mapoly0068s0044, Mapoly0009s0004, Mapoly0034s0073, Mapoly0009s0003, Mapoly0104s0015, Mapoly0005s0253, Mapoly0054s0038, Mapoly0070s0090, Mapoly0054s0029, Mapoly0002s0232, Mapoly0046s0011, Mapoly0042s0095, Mapoly0056s0050, Mapoly0068s0017, Mapoly0059s0025, Mapoly0020s0136, Mapoly0107s0014, Mapoly0102s0003, Mapoly0033s0034, Mapoly0026s0149, Mapoly0044s0023, Mapoly0030s0076, Mapoly0009s0072, Mapoly0111s0036,
Mapoly0112s0010, Mapoly0019s0083, Mapoly0060s0055, Mapoly0051s0021, Mapoly0115s0066, Mapoly0066s0117, Mapoly0007s0214, Mapoly0214s0014, Mapoly0023s0069, Mapoly0214s0013, Mapoly0070s0086, Mapoly0042s0077, Mapoly0191s0011, Mapoly0015s0161, Mapoly0006s0087, Mapoly0153s0032, Mapoly0104s0030, Mapoly0135s0001, Mapoly0010s0119, Mapoly0016s0174, Mapoly0082s0063, Mapoly0557s0001, Mapoly0014s0035, Mapoly0126s0026, Mapoly0009s0002,
Mapoly0064s0040, Mapoly0074s0006, Mapoly0016s0036, Mapoly0050s0050, Mapoly0028s0079, Mapoly0054s0095, Mapoly0041s0057, Mapoly0160s0009, Mapoly0042s0097, Mapoly0005s0284, Mapoly0013s0202, Mapoly0073s0071, Mapoly0074s0005, Mapoly0037s0124, Mapoly0043s0121, Mapoly0026s0144, Mapoly0115s0069, Mapoly0026s0147, Mapoly0066s0004, Mapoly0027s0094, Mapoly4085s0001, Mapoly0103s0004, Mapoly1717s0001, Mapoly0026s0146, Mapoly0154s0008,
Mapoly0042s0094, Mapoly0157s0029, Mapoly0043s0091, Mapoly0073s0072, Mapoly0070s0091, Mapoly0043s0145, Mapoly0182s0005, Mapoly0081s0081, Mapoly0019s0154, Mapoly0208s0003, Mapoly0110s0033, Mapoly0037s0106, Mapoly0037s0120, Mapoly0031s0056, Mapoly0633s0002, Mapoly0103s0044, Mapoly0088s0025, Mapoly0149s0034, Mapoly0026s0018, Mapoly0160s0006, Mapoly0023s0037, Mapoly0353s0001, Mapoly0068s0007, Mapoly0042s0006, Mapoly0206s0004

EC_4 lyases (16):
Mapoly0001s0058, Mapoly0005s0015, Mapoly0007s0157, Mapoly0009s0114, Mapoly0019s0152, Mapoly0034s0060, Mapoly0045s0112, Mapoly0050s0107, Mapoly0056s0126, Mapoly0076s0047, Mapoly0080s0009, Mapoly0081s0050, Mapoly0130s0033, Mapoly0142s0036, Mapoly0164s0010, Mapoly0167s0025

EC_5 isomerases (8):
Mapoly0071s0062, Mapoly0016s0095, Mapoly0030s0071, Mapoly0010s0175, Mapoly0085s0094, Mapoly0014s0209, Mapoly0218s0001, Mapoly0109s0045

EC_6 ligases (5):
Mapoly0056s0068 Mapoly0061s0088 Mapoly0064s0057 Mapoly0064s0095 Mapoly0099s0012

MapMan bin: Enzyme classification
Identifier: 50
Child terms with annotated genes: Enzyme classification > EC_1 oxidoreductases (230); Enzyme classification > EC_2 transferases (380); Enzyme classification > EC_3 hydrolases (100); Enzyme classification > EC_4 lyases (16); Enzyme classification > EC_5 isomerases (8); Enzyme classification > EC_6 ligases (5)
